MapMan bin: Cytoskeleton organisation > microtubular network > microtubule Tubulin heterodimer formation > gamma-Tubulin Ring Complex (gamma-TuRC) > component GCP5
Species: Chenopodium quinoa
Database: MapMan bin assignment (PLAZA 5.0)
Identifier: 20.1.2.1.5
Parent bin: Cytoskeleton organisation > microtubular network > microtubule Tubulin heterodimer formation > gamma-Tubulin Ring Complex (gamma-TuRC)

Genes assigned to this bin (2):
- LOC110699027 (gamma-tubulin complex component 5-like)
- LOC110735251 (gamma-tubulin complex component 5-like)
